Inflorescence development

Organism: Cajanus cajan
Source: Plant Reactome R-CCA-8934088; GO: inflorescence development (GO:0010229)

Inferred computationally, by protein orthology, from the curated rice pathway; names of forms and residue numbers follow that pathway's proteins.

Part of: Reproductive structure development
Sub-pathways:
- Long day regulated expression of florigens
- Short day regulated expression of florigens
- Transition from vegetative to reproductive shoot apical meristem

Members (sub-pathways included) (24): C.cajan_00271, C.cajan_02821, C.cajan_02998, C.cajan_03658, C.cajan_05624, C.cajan_05677, C.cajan_08957, C.cajan_10458, C.cajan_10578, C.cajan_13347, C.cajan_15642, C.cajan_18754, C.cajan_18909, C.cajan_19148, C.cajan_20131, C.cajan_22154, C.cajan_23240, C.cajan_26721, C.cajan_27564, C.cajan_33416, C.cajan_34481, C.cajan_35374, C.cajan_36072, C.cajan_48437